Pathway: Peptidoglycan biosynthesis - Bombella sp. ESL0368
KEGG pathway bob00550
Organism: Bombella sp. ESL0368 (Prokaryotes > Bacteria > Alphaproteobacteria > Bombella)
The steps and any description are KEGG's general ones. This genome's genes are matched to them by orthology.
Class: Metabolism > Glycan biosynthesis and metabolism

Peptidoglycan is a macromolecule made of long aminosugar strands cross-linked by short peptides. It forms the cell wall in bacteria surrounding the cytoplasmic membrane. The glycan strands are typically comprised of repeating N-acetylglucosamine (GlcNAc) and N-acetylmuramic acid (MurNAc) disaccharides. Each MurNAc is linked to a peptide of three to five amino acid residues. Disaccharide subunits are first assembled on the cytoplasmic side of the bacterial membrane on a polyisoprenoid anchor (lipid I and II). Polymerization of disaccharide subunits by transglycosylases and cross-linking of glycan strands by transpeptidases occur on the other side of the membrane. Bacterial cell wall biosynthesis inhibitors form a major class of antibiotics.

Reactions
* UDP-N-acetyl-alpha-D-glucosamine => UDP-N-acetyl-3-(1-carboxyvinyl)-D-glucosamine. Phosphoenolpyruvate + UDP-N-acetyl-alpha-D-glucosamine <=> UDP-N-acetyl-3-(1-carboxyvinyl)-D-glucosamine + Orthophosphate (R00660, EC 2.5.1.7). Catalysed by UDP-N-acetylglucosamine 1-carboxyvinyltransferase: murA (GN304_01380).
* UDP-N-acetyl-3-(1-carboxyvinyl)-D-glucosamine => UDP-N-acetylmuramate. UDP-N-acetylmuramate + NAD+ <=> UDP-N-acetyl-3-(1-carboxyvinyl)-D-glucosamine + NADH + H+ (R03191, EC 1.3.1.98). Catalysed by UDP-N-acetylmuramate dehydrogenase: murB (GN304_05710).
* UDP-N-acetylmuramate => UDP-N-acetylmuramoyl-L-alanine. ATP + UDP-N-acetylmuramate + L-Alanine <=> ADP + Orthophosphate + UDP-N-acetylmuramoyl-L-alanine (R03193, EC 6.3.2.8). Catalysed by UDP-N-acetylmuramate--alanine ligase: GN304_05705.
* UDP-N-acetylmuramoyl-L-alanine => UDP-N-acetylmuramoyl-L-alanyl-D-glutamate. ATP + UDP-N-acetylmuramoyl-L-alanine + D-Glutamate <=> ADP + Orthophosphate + UDP-N-acetylmuramoyl-L-alanyl-D-glutamate (R02783, EC 6.3.2.9). Catalysed by UDP-N-acetylmuramoylalanine--D-glutamate ligase: murD (GN304_05690).
* UDP-N-acetylmuramoyl-L-alanyl-gamma-D-glutamyl-L-lysine + D-Alanyl-D-alanine => UDPMurNAc(oyl-L-Ala-D-gamma-Glu-L-Lys-D-Ala-D-Ala). ATP + UDP-N-acetylmuramoyl-L-alanyl-gamma-D-glutamyl-L-lysine + D-Alanyl-D-alanine <=> ADP + Orthophosphate + UDPMurNAc(oyl-L-Ala-D-gamma-Glu-L-Lys-D-Ala-D-Ala) (R04573, EC 6.3.2.10). Catalysed by UDP-N-acetylmuramoyl-tripeptide--D-alanyl-D-alanine ligase: murF (GN304_05680).
* UDPMurNAc(oyl-L-Ala-D-gamma-Glu-L-Lys-D-Ala-D-Ala) + di-trans,poly-cis-Undecaprenyl phosphate => MurAc(oyl-L-Ala-D-gamma-Glu-L-Lys-D-Ala-D-Ala)-diphospho-undecaprenol. UDPMurNAc(oyl-L-Ala-D-gamma-Glu-L-Lys-D-Ala-D-Ala) + di-trans,poly-cis-Undecaprenyl phosphate <=> UMP + MurAc(oyl-L-Ala-D-gamma-Glu-L-Lys-D-Ala-D-Ala)-diphospho-undecaprenol (R05629, EC 2.7.8.13). Catalysed by phospho-N-acetylmuramoyl-pentapeptide-transferase: GN304_05685.
* MurAc(oyl-L-Ala-D-gamma-Glu-L-Lys-D-Ala-D-Ala)-diphospho-undecaprenol => Undecaprenyl-diphospho-N-acetylmuramoyl-(N-acetylglucosamine)-L-alanyl-gamma-D-glutamyl-L-lysyl-D-alanyl-D-alanine. MurAc(oyl-L-Ala-D-gamma-Glu-L-Lys-D-Ala-D-Ala)-diphospho-undecaprenol + UDP-N-acetyl-alpha-D-glucosamine <=> Undecaprenyl-diphospho-N-acetylmuramoyl-(N-acetylglucosamine)-L-alanyl-gamma-D-glutamyl-L-lysyl-D-alanyl-D-alanine + UDP (R05662, EC 2.4.1.227). Catalysed by UDP-N-acetylglucosamine--N-acetylmuramyl-(pentapeptide) pyrophosphoryl-undecaprenol N-acetylglucosamine transferase: murG (GN304_05700).
* UDP-N-acetylmuramoyl-L-alanyl-D-glutamate => UDP-N-acetylmuramoyl-L-alanyl-gamma-D-glutamyl-meso-2,6-diaminopimelate. ATP + UDP-N-acetylmuramoyl-L-alanyl-D-glutamate + meso-2,6-Diaminoheptanedioate <=> ADP + Orthophosphate + UDP-N-acetylmuramoyl-L-alanyl-gamma-D-glutamyl-meso-2,6-diaminopimelate (R02788, EC 6.3.2.13). Catalysed by UDP-N-acetylmuramoyl-L-alanyl-D-glutamate--2,6-diaminopimelate ligase: GN304_05675.
* UDP-N-acetylmuramoyl-L-alanyl-gamma-D-glutamyl-meso-2,6-diaminopimelate + D-Alanyl-D-alanine => UDP-N-acetylmuramoyl-L-alanyl-D-glutamyl-6-carboxy-L-lysyl-D-alanyl-D-alanine. ATP + UDP-N-acetylmuramoyl-L-alanyl-gamma-D-glutamyl-meso-2,6-diaminopimelate + D-Alanyl-D-alanine <=> ADP + Orthophosphate + UDP-N-acetylmuramoyl-L-alanyl-D-glutamyl-6-carboxy-L-lysyl-D-alanyl-D-alanine (R04617, EC 6.3.2.10). Catalysed by UDP-N-acetylmuramoyl-tripeptide--D-alanyl-D-alanine ligase: murF.
* UDP-N-acetylmuramoyl-L-alanyl-D-glutamyl-6-carboxy-L-lysyl-D-alanyl-D-alanine + di-trans,poly-cis-Undecaprenyl phosphate => Undecaprenyl-diphospho-N-acetylmuramoyl-L-alanyl-D-glutamyl-meso-2,6-diaminopimeloyl-D-alanyl-D-alanine. UDP-N-acetylmuramoyl-L-alanyl-D-glutamyl-6-carboxy-L-lysyl-D-alanyl-D-alanine + di-trans,poly-cis-Undecaprenyl phosphate <=> UMP + Undecaprenyl-diphospho-N-acetylmuramoyl-L-alanyl-D-glutamyl-meso-2,6-diaminopimeloyl-D-alanyl-D-alanine (R05630, EC 2.7.8.13). Catalysed by phospho-N-acetylmuramoyl-pentapeptide-transferase: GN304_05685.
* Undecaprenyl-diphospho-N-acetylmuramoyl-L-alanyl-D-glutamyl-meso-2,6-diaminopimeloyl-D-alanyl-D-alanine => Undecaprenyl-diphospho-N-acetylmuramoyl-(N-acetylglucosamine)-L-alanyl-D-glutamyl-meso-2,6-diaminopimeloyl-D-alanyl-D-alanine. Undecaprenyl-diphospho-N-acetylmuramoyl-L-alanyl-D-glutamyl-meso-2,6-diaminopimeloyl-D-alanyl-D-alanine + UDP-N-acetyl-alpha-D-glucosamine <=> Undecaprenyl-diphospho-N-acetylmuramoyl-(N-acetylglucosamine)-L-alanyl-D-glutamyl-meso-2,6-diaminopimeloyl-D-alanyl-D-alanine + UDP (R05032, EC 2.4.1.227). Catalysed by UDP-N-acetylglucosamine--N-acetylmuramyl-(pentapeptide) pyrophosphoryl-undecaprenol N-acetylglucosamine transferase: murG.
* UDP-N-acetyl-3-(1-carboxyvinyl)-D-glucosamine => UDP-N-acetylmuramate. UDP-N-acetylmuramate + NADP+ <=> UDP-N-acetyl-3-(1-carboxyvinyl)-D-glucosamine + NADPH + H+ (R03192, EC 1.3.1.98). Catalysed by UDP-N-acetylmuramate dehydrogenase: murB.
* D-Alanine <=> D-Alanyl-D-alanine. ATP + 2 D-Alanine <=> ADP + Orthophosphate + D-Alanyl-D-alanine (R01150, EC 6.3.2.4). Catalysed by D-alanine-D-alanine ligase: GN304_05715.
* trans,trans-Farnesyl diphosphate => di-trans,poly-cis-Undecaprenyl diphosphate. trans,trans-Farnesyl diphosphate + 8 Isopentenyl diphosphate <=> di-trans,poly-cis-Undecaprenyl diphosphate + 8 Diphosphate (R06447, EC 2.5.1.31). Catalysed by undecaprenyl diphosphate synthase: uppS (GN304_03210).
* di-trans,poly-cis-Undecaprenyl diphosphate => di-trans,poly-cis-Undecaprenyl phosphate. di-trans,poly-cis-Undecaprenyl diphosphate + H2O <=> di-trans,poly-cis-Undecaprenyl phosphate + Orthophosphate (R05627, EC 3.6.1.27). Catalysed by undecaprenyl-diphosphatase: GN304_05170.

Other genes on the map
* GN304_01185: PBP1A family penicillin-binding protein [K05366; EC 2.4.99.28, 3.4.16.4]
* mrdA (GN304_02875): penicillin-binding protein 2 [K05515; EC 3.4.16.4]
* GN304_05670: penicillin-binding protein 2 [K03587; EC 3.4.16.4]
* GN304_05145: D-alanyl-D-alanine carboxypeptidase [K07258; EC 3.4.16.4]
